Glyoxylate and dicarboxylate metabolism in Oceanobacillus picturae strain S1
Subsystem of AGORA2 Oceanobacillus picturae strain S1, a genome-scale metabolic model of Oceanobacillus picturae strain S1, version 2.01. It holds 8 reactions and 9 genes.
Reactions are grouped by the subsystem they have in other AGORA2 strains.

reaction | equation | compartment | EC | gene rule | PMID
Glycolaldehyde dehydrogenase | glycolaldehyde + H2O + NAD+ ⇌ glycolate + 2 H+ + NADH | cytoplasm | 1.2.1.21 | g.242144.CDS.1550 | -
glu-L[c]:ferredoxin oxidoreductase (transaminating) | Oxidized ferredoxin + 2 L-glutamate ⇌ 2-Oxoglutarate + Reduced ferredoxin + L-glutamine | cytoplasm | 1.4.7.1 | g.242144.CDS.2543 | -
Glyoxylate synthase, reversible | CoA + H+ + L-malate ⇌ Acetyl-CoA + glyoxylate + H2O | cytoplasm | 2.3.3.9 | g.242144.CDS.348 | -
Glyoxylate Oxidase | glyoxylate + H2O + NAD+ → 2 H+ + NADH + oxalate(2-) | cytoplasm | - | g.242144.CDS.409 or g.242144.CDS.1539 or g.242144.CDS.404 or g.242144.CDS.1564 | -
Glycolate dehydrogenase (NAD) | glyoxylate + H+ + NADH → glycolate + NAD+ | cytoplasm | 1.1.1.26 | (g.242144.CDS.1751 and g.242144.CDS.1751) or g.242144.CDS.1751 | -
Glycolate Dehydrogenase (NADP) | glyoxylate + H+ + NADPH → glycolate + NADP+ | cytoplasm | 1.1.1.79 | g.242144.CDS.1751 and g.242144.CDS.1751 | -
tartronate semialdehyde reductase irreversible | 2-Hydroxy-3-oxopropanoate + H+ + NADH → D-glycerate + NAD+ | cytoplasm | - | g.242144.CDS.2770 or g.242144.CDS.2770 | -
tartronate semialdehyde reductase, NADP | 2-Hydroxy-3-oxopropanoate + H+ + NADPH ⇌ D-glycerate + NADP+ | cytoplasm | 1.1.1.60 | g.242144.CDS.2770 or g.242144.CDS.2770 | -